Lipoic acid metabolism - Ornithinimicrobium pulveris Y1847
KEGG pathway opu00785
Organism: Ornithinimicrobium pulveris Y1847
Derived from the reference map by orthology, which does not show that the pathway is active here.
Only part of this genome's gene assignments is listed here.
Class: Metabolism > Metabolism of cofactors and vitamins

Glycine cleavage system (module M00621, partly present):
Step 1: Glycine + Lipoylprotein => [Protein]-S8-aminomethyldihydrolipoyllysine + CO2. Reaction R03425.
Step 2: [Protein]-S8-aminomethyldihydrolipoyllysine + Tetrahydrofolate <=> Dihydrolipoylprotein + 5,10-Methylenetetrahydrofolate + Ammonia (R04125, EC 2.1.2.10). Catalysed by glycine cleavage system T protein (aminomethyltransferase): gcvT (ACQBAT_05740).
Step 3: Dihydrolipoylprotein <=> Lipoylprotein. Dihydrolipoylprotein + NAD+ <=> Lipoylprotein + NADH + H+ (R03815, EC 1.8.1.4). Catalysed by dihydrolipoyl dehydrogenase: lpdA (ACQBAT_05725), lpdA (ACQBAT_13275).
Step 4: From the substrate of step 2: Glycine + Tetrahydrofolate => Ammonia + 5,10-Methylenetetrahydrofolate. Glycine + Tetrahydrofolate + NAD+ <=> 5,10-Methylenetetrahydrofolate + Ammonia + CO2 + NADH + H+ (R01221, EC 1.4.1.27). Catalysed by dihydrolipoyl dehydrogenase: lpdA; glycine cleavage system T protein (aminomethyltransferase): gcvT.

Further reactions:
- Enzyme N6-(dihydrolipoyl)lysine <=> Enzyme N6-(lipoyl)lysine. Enzyme N6-(dihydrolipoyl)lysine + NAD+ <=> Enzyme N6-(lipoyl)lysine + NADH + H+ (R07618, EC 1.8.1.4). Catalysed by dihydrolipoyl dehydrogenase: lpdA.
- Links Thiamin diphosphate + 3-Methyl-2-oxobutanoic acid and 2-Methyl-1-hydroxypropyl-ThPP. 3-Methyl-2-oxobutanoic acid + Thiamin diphosphate <=> 2-Methyl-1-hydroxypropyl-ThPP + CO2 (R07599, EC 1.2.4.4). Catalysed by 2-oxoisovalerate dehydrogenase E1 component subunit alpha: pdhA (ACQBAT_13805), pdhA (ACQBAT_14140).
- Links 2-Methyl-1-hydroxypropyl-ThPP + Enzyme N6-(lipoyl)lysine and Thiamin diphosphate + [Dihydrolipoyllysine-residue (2-methylpropanoyl)transferase] S-(2-methylpropanoyl)dihydrolipoyllysine. 2-Methyl-1-hydroxypropyl-ThPP + Enzyme N6-(lipoyl)lysine <=> [Dihydrolipoyllysine-residue (2-methylpropanoyl)transferase] S-(2-methylpropanoyl)dihydrolipoyllysine + Thiamin diphosphate (R07600, EC 1.2.4.4). Catalysed by 2-oxoisovalerate dehydrogenase E1 component subunit alpha: pdhA.
- Links Thiamin diphosphate + 4-Methyl-2-oxopentanoate and 3-Methyl-1-hydroxybutyl-ThPP. 4-Methyl-2-oxopentanoate + Thiamin diphosphate <=> 3-Methyl-1-hydroxybutyl-ThPP + CO2 (R07601, EC 1.2.4.4). Catalysed by 2-oxoisovalerate dehydrogenase E1 component subunit alpha: pdhA.
- Links 3-Methyl-1-hydroxybutyl-ThPP + Enzyme N6-(lipoyl)lysine and Thiamin diphosphate + [Dihydrolipoyllysine-residue (2-methylpropanoyl)transferase] S-(3-methylbutanoyl)dihydrolipoyllysine. 3-Methyl-1-hydroxybutyl-ThPP + Enzyme N6-(lipoyl)lysine <=> [Dihydrolipoyllysine-residue (2-methylpropanoyl)transferase] S-(3-methylbutanoyl)dihydrolipoyllysine + Thiamin diphosphate (R07602, EC 1.2.4.4). Catalysed by 2-oxoisovalerate dehydrogenase E1 component subunit alpha: pdhA.
- Links Thiamin diphosphate + (S)-3-Methyl-2-oxopentanoic acid and 2-Methyl-1-hydroxybutyl-ThPP. (S)-3-Methyl-2-oxopentanoic acid + Thiamin diphosphate <=> 2-Methyl-1-hydroxybutyl-ThPP + CO2 (R07603, EC 1.2.4.4). Catalysed by 2-oxoisovalerate dehydrogenase E1 component subunit alpha: pdhA.
- Links 2-Methyl-1-hydroxybutyl-ThPP + Enzyme N6-(lipoyl)lysine and Thiamin diphosphate + [Dihydrolipoyllysine-residue (2-methylpropanoyl)transferase] S-(2-methylbutanoyl)dihydrolipoyllysine. 2-Methyl-1-hydroxybutyl-ThPP + Enzyme N6-(lipoyl)lysine <=> [Dihydrolipoyllysine-residue (2-methylpropanoyl)transferase] S-(2-methylbutanoyl)dihydrolipoyllysine + Thiamin diphosphate (R07604, EC 1.2.4.4). Catalysed by 2-oxoisovalerate dehydrogenase E1 component subunit alpha: pdhA.
